L-rhamnose degradation in Erwinia billingiae Eb661

Class: Carbohydrate degradation. Proteins placed by automatic annotation (unreviewed entries).

Sub-pathway: glycerone phosphate from L-rhamnose
Step 1 of 3: L-rhamnose isomerase (EC 5.3.1.14). Genes: rhaA (EbC_20360, D8MRW0)
  L-rhamnopyranose = L-rhamnulose [RHEA:23160]
Step 2 of 3: rhamnulokinase (EC 2.7.1.5). Genes: rhaB (EbC_20350, D8MRV9)
  L-rhamnulose + ATP = L-rhamnulose 1-phosphate + ADP + H(+) [RHEA:20117]
Step 3 of 3: rhamnulose-1-phosphate aldolase (EC 4.1.2.19). Genes: rhaD (EbC_20370, D8MRW1)
  L-rhamnulose 1-phosphate = (S)-lactaldehyde + dihydroxyacetone phosphate [RHEA:19689]
